Organism: Solanum pennellii
Source: PlantRegMap
Method: promoter scan with the factor's binding motif, no further support

Genes with the motif in their promoter (530):
Sopen00g004110, Sopen00g004420, Sopen00g004880, Sopen00g005740, Sopen00g006390, Sopen00g007940, Sopen00g012410, Sopen00g013430, Sopen01g001420, Sopen01g001650, Sopen01g002350, Sopen01g003460, Sopen01g004420, Sopen01g005130, Sopen01g007410, Sopen01g008850, Sopen01g009460, Sopen01g010560, Sopen01g010750, Sopen01g010790, Sopen01g011660, Sopen01g013960, Sopen01g014840, Sopen01g015000, Sopen01g015340,
Sopen01g016210, Sopen01g016470, Sopen01g020180, Sopen01g025410, Sopen01g026230, Sopen01g028070, Sopen01g028340, Sopen01g029090, Sopen01g029920, Sopen01g030180, Sopen01g030500, Sopen01g031340, Sopen01g031790, Sopen01g033370, Sopen01g033420, Sopen01g033620, Sopen01g034120, Sopen01g035200, Sopen01g035260, Sopen01g035310, Sopen01g035540, Sopen01g035920, Sopen01g036410, Sopen01g036420, Sopen01g037470,
Sopen01g039430, Sopen01g041000, Sopen01g041220, Sopen01g041440, Sopen01g041500, Sopen01g042190, Sopen01g042560, Sopen01g042870, Sopen01g042880, Sopen01g043040, Sopen01g043230, Sopen01g044180, Sopen01g044920, Sopen01g045050, Sopen01g046580, Sopen01g046590, Sopen01g046600, Sopen01g050700, Sopen01g050870, Sopen01g052880, Sopen01g053700, Sopen02g001120, Sopen02g001150, Sopen02g001420, Sopen02g003140,
Sopen02g003230, Sopen02g003420, Sopen02g003670, Sopen02g003780, Sopen02g004640, Sopen02g007700, Sopen02g010090, Sopen02g010250, Sopen02g011390, Sopen02g011970, Sopen02g012870, Sopen02g013900, Sopen02g013920, Sopen02g016110, Sopen02g016740, Sopen02g017500, Sopen02g019170, Sopen02g019350, Sopen02g019770, Sopen02g019860, Sopen02g020020, Sopen02g020040, Sopen02g020050, Sopen02g020060, Sopen02g020070,
Sopen02g020140, Sopen02g020540, Sopen02g021110, Sopen02g021610, Sopen02g022040, Sopen02g022980, Sopen02g023750, Sopen02g024490, Sopen02g024620, Sopen02g024630, Sopen02g024820, Sopen02g026550, Sopen02g028880, Sopen02g030810, Sopen02g031250, Sopen02g031490, Sopen02g031500, Sopen02g032220, Sopen02g032320, Sopen02g037390, Sopen02g037830, Sopen02g038280, Sopen02g038510, Sopen02g038860, Sopen03g001200,
Sopen03g001470, Sopen03g002560, Sopen03g003510, Sopen03g003740, Sopen03g003790, Sopen03g003800, Sopen03g005420, Sopen03g005760, Sopen03g006210, Sopen03g009200, Sopen03g009490, Sopen03g009550, Sopen03g010020, Sopen03g010080, Sopen03g010890, Sopen03g011400, Sopen03g011840, Sopen03g011960, Sopen03g013120, Sopen03g013450, Sopen03g013510, Sopen03g015860, Sopen03g016560, Sopen03g018110, Sopen03g020810,
Sopen03g021330, Sopen03g021340, Sopen03g021360, Sopen03g022010, Sopen03g022470, Sopen03g024140, Sopen03g024570, Sopen03g025860, Sopen03g026300, Sopen03g026900, Sopen03g028290, Sopen03g028980, Sopen03g029620, Sopen03g029680, Sopen03g030120, Sopen03g031890, Sopen03g033130, Sopen03g033650, Sopen03g034210, Sopen03g034640, Sopen03g034750, Sopen03g034860, Sopen03g035170, Sopen03g035620, Sopen03g035640,
Sopen03g036380, Sopen03g036500, Sopen03g036590, Sopen03g037470, Sopen03g037950, Sopen03g038110, Sopen03g039270, Sopen03g040100, Sopen03g040110, Sopen03g040240, Sopen03g041100, Sopen03g041410, Sopen04g002070, Sopen04g002350, Sopen04g004290, Sopen04g004670, Sopen04g005070, Sopen04g006080, Sopen04g006910, Sopen04g007780, Sopen04g007810, Sopen04g008770, Sopen04g008860, Sopen04g009690, Sopen04g011320,
Sopen04g011790, Sopen04g012580, Sopen04g014030, Sopen04g014350, Sopen04g016750, Sopen04g017490, Sopen04g017780, Sopen04g022500, Sopen04g023120, Sopen04g023240, Sopen04g024140, Sopen04g024290, Sopen04g025040, Sopen04g025720, Sopen04g026010, Sopen04g026310, Sopen04g026750, Sopen04g029180, Sopen04g030190, Sopen04g032110, Sopen04g033440, Sopen04g033740, Sopen04g033780, Sopen04g033970, Sopen04g034810,
Sopen04g035610, Sopen04g036070, Sopen05g001160, Sopen05g001190, Sopen05g004230, Sopen05g004800, Sopen05g005380, Sopen05g006870, Sopen05g007000, Sopen05g008440, Sopen05g008540, Sopen05g008640, Sopen05g009180, Sopen05g009420, Sopen05g011970, Sopen05g013990, Sopen05g015340, Sopen05g016190, Sopen05g016290, Sopen05g019750, Sopen05g020200, Sopen05g021760, Sopen05g021780, Sopen05g022000, Sopen05g023090,
Sopen05g023610, Sopen05g024090, Sopen05g025820, Sopen05g026430, Sopen05g027040, Sopen05g027190, Sopen05g027520, Sopen05g029320, Sopen05g030430, Sopen05g030530, Sopen05g030590, Sopen05g030700, Sopen05g031250, Sopen05g031740, Sopen05g034230, Sopen06g001460, Sopen06g003920, Sopen06g004840, Sopen06g008260, Sopen06g009770, Sopen06g010460, Sopen06g010810, Sopen06g012690, Sopen06g013110, Sopen06g013910,
Sopen06g015280, Sopen06g017080, Sopen06g018370, Sopen06g019380, Sopen06g019390, Sopen06g020600, Sopen06g020630, Sopen06g022840, Sopen06g023520, Sopen06g025300, Sopen06g026180, Sopen06g026900, Sopen06g027080, Sopen06g028940, Sopen06g028950, Sopen06g031200, Sopen06g031580, Sopen06g034330, Sopen06g034550, Sopen07g002140, Sopen07g003170, Sopen07g003600, Sopen07g005580, Sopen07g007440, Sopen07g008850,
Sopen07g009220, Sopen07g010380, Sopen07g011050, Sopen07g012020, Sopen07g014190, Sopen07g014380, Sopen07g015290, Sopen07g017570, Sopen07g017730, Sopen07g018100, Sopen07g019680, Sopen07g021440, Sopen07g021820, Sopen07g022490, Sopen07g023070, Sopen07g024280, Sopen07g026350, Sopen07g027460, Sopen07g028240, Sopen07g028250, Sopen07g029660, Sopen07g030470, Sopen07g031120, Sopen07g031690, Sopen07g033530,
Sopen07g033720, Sopen07g034640, Sopen08g001970, Sopen08g002900, Sopen08g003830, Sopen08g004140, Sopen08g004750, Sopen08g004970, Sopen08g005740, Sopen08g006100, Sopen08g006300, Sopen08g009750, Sopen08g010850, Sopen08g011420, Sopen08g011460, Sopen08g011710, Sopen08g012390, Sopen08g013860, Sopen08g014020, Sopen08g014070, Sopen08g015420, Sopen08g016430, Sopen08g017110, Sopen08g017430, Sopen08g017440,
Sopen08g018180, Sopen08g018760, Sopen08g018910, Sopen08g019280, Sopen08g022090, Sopen08g022530, Sopen08g022660, Sopen08g023170, Sopen08g023330, Sopen08g023420, Sopen08g024490, Sopen08g024880, Sopen08g025810, Sopen08g026240, Sopen08g027180, Sopen08g027280, Sopen08g028360, Sopen08g030320, Sopen08g030580, Sopen08g030760, Sopen08g030910, Sopen08g031240, Sopen08g031250, Sopen09g001750, Sopen09g002610,
Sopen09g002630, Sopen09g004090, Sopen09g004320, Sopen09g004740, Sopen09g005650, Sopen09g005940, Sopen09g007090, Sopen09g007600, Sopen09g008470, Sopen09g009730, Sopen09g009740, Sopen09g010270, Sopen09g011090, Sopen09g011230, Sopen09g013270, Sopen09g017140, Sopen09g017300, Sopen09g017840, Sopen09g018670, Sopen09g019060, Sopen09g020070, Sopen09g020330, Sopen09g021860, Sopen09g022070, Sopen09g022520,
Sopen09g023040, Sopen09g023160, Sopen09g025300, Sopen09g026070, Sopen09g026860, Sopen09g032100, Sopen09g032420, Sopen09g032440, Sopen09g032450, Sopen09g033290, Sopen09g034980, Sopen09g035040, Sopen09g036480, Sopen10g002280, Sopen10g003400, Sopen10g003970, Sopen10g004140, Sopen10g004350, Sopen10g006540, Sopen10g006750, Sopen10g006800, Sopen10g007500, Sopen10g010770, Sopen10g010950, Sopen10g011230,
Sopen10g011890, Sopen10g012840, Sopen10g013200, Sopen10g013590, Sopen10g013720, Sopen10g013870, Sopen10g016380, Sopen10g020250, Sopen10g020920, Sopen10g021200, Sopen10g021340, Sopen10g021350, Sopen10g022090, Sopen10g022350, Sopen10g022410, Sopen10g023940, Sopen10g024790, Sopen10g025740, Sopen10g026100, Sopen10g029540, Sopen10g030230, Sopen10g030280, Sopen10g031160, Sopen10g031950, Sopen10g033050,
Sopen10g033200, Sopen10g033570, Sopen10g034400, Sopen10g034540, Sopen10g035960, Sopen10g035970, Sopen11g005920, Sopen11g007640, Sopen11g007680, Sopen11g008060, Sopen11g010600, Sopen11g010980, Sopen11g011210, Sopen11g011480, Sopen11g011830, Sopen11g012350, Sopen11g012710, Sopen11g013600, Sopen11g016020, Sopen11g016950, Sopen11g019510, Sopen11g019920, Sopen11g020110, Sopen11g020150, Sopen11g020290,
Sopen11g020300, Sopen11g020430, Sopen11g020460, Sopen11g021830, Sopen11g022570, Sopen11g023080, Sopen11g024060, Sopen11g024440, Sopen11g024900, Sopen11g026390, Sopen11g026430, Sopen11g028170, Sopen11g028490, Sopen11g029240, Sopen11g030000, Sopen11g030840, Sopen12g001230, Sopen12g003360, Sopen12g003390, Sopen12g004010, Sopen12g005880, Sopen12g006600, Sopen12g007050, Sopen12g007430, Sopen12g008710,
Sopen12g008960, Sopen12g009840, Sopen12g011690, Sopen12g011820, Sopen12g012390, Sopen12g016020, Sopen12g016080, Sopen12g016380, Sopen12g017520, Sopen12g018970, Sopen12g020530, Sopen12g021080, Sopen12g021750, Sopen12g021870, Sopen12g022690, Sopen12g022860, Sopen12g025260, Sopen12g026840, Sopen12g027950, Sopen12g028320, Sopen12g030280, Sopen12g031490, Sopen12g031800, Sopen12g032770, Sopen12g033750,
Sopen12g033760, Sopen12g033780, Sopen12g034010, Sopen12g034600, Sopen12g034800

Regulon: Sopen06g027540 targets
